Organism: Paenimyroides viscosum. Proteins placed by automatic annotation (unreviewed entries).

Other members. Genes: lspA (EG242_08430, A0A3P1B0C8)

Pathway: lipoprotein biosynthesis (signal peptide cleavage) (protein modification) in Paenimyroides viscosum.
